FAD biosynthesis in Anabaenopsis circularis NIES-21

Class: Cofactor biosynthesis. Proteins placed by automatic annotation (unreviewed entries).

Sub-pathway: FAD from FMN
Step 1 of 1: FAD synthase (EC 2.7.7.2); riboflavin kinase (EC 2.7.1.26). Genes: NIES21_23230 (A0A1Z4GG68)
  FMN + ATP + H(+) = FAD + diphosphate [RHEA:17237]
  riboflavin + ATP = FMN + ADP + H(+) [RHEA:14357]
